Pathway: Valine, leucine and isoleucine biosynthesis - Pichia kudriavzevii
KEGG pathway pkz00290
Organism: Pichia kudriavzevii (Eukaryotes > Fungi > Ascomycetes > Pichiomycetes)
Genes are placed on KEGG's reference pathway by orthology. The organism may not use every step.
Class: Metabolism > Amino acid metabolism

[Valine/isoleucine biosynthesis, pyruvate => valine / 2-oxobutanoate => isoleucine (module M00019, complete in this genome)]
1) Pyruvate => (S)-2-Acetolactate. (S)-2-Acetolactate + CO2 <=> 2 Pyruvate (R00226, EC 2.2.1.6). Catalysed by acetolactate synthase I/II/III large subunit: C5L36_0E02970; acetolactate synthase I/III small subunit: C5L36_0C02320.
2) (S)-2-Acetolactate <=> 3-Hydroxy-3-methyl-2-oxobutanoic acid (R05071, EC 1.1.1.86). Catalysed by ketol-acid reductoisomerase: C5L36_0E00720.
3) 3-Hydroxy-3-methyl-2-oxobutanoic acid <=> (R)-2,3-Dihydroxy-3-methylbutanoate. (R)-2,3-Dihydroxy-3-methylbutanoate + NADP+ <=> 3-Hydroxy-3-methyl-2-oxobutanoic acid + NADPH + H+ (R04440, EC 1.1.1.86). Catalysed by ketol-acid reductoisomerase: C5L36_0E00720.
Alternative to steps 2-3: (S)-2-Acetolactate => (R)-2,3-Dihydroxy-3-methylbutanoate. (R)-2,3-Dihydroxy-3-methylbutanoate + NADP+ <=> (S)-2-Acetolactate + NADPH + H+ (R04439, EC 1.1.1.86). Catalysed by ketol-acid reductoisomerase: C5L36_0E00720.
4) (R)-2,3-Dihydroxy-3-methylbutanoate => 3-Methyl-2-oxobutanoic acid. (R)-2,3-Dihydroxy-3-methylbutanoate <=> 3-Methyl-2-oxobutanoic acid + H2O (R04441, EC 4.2.1.9). Catalysed by dihydroxy-acid dehydratase: C5L36_0A04800.
5) 3-Methyl-2-oxobutanoic acid => L-Valine. L-Valine + 2-Oxoglutarate <=> 3-Methyl-2-oxobutanoic acid + L-Glutamate (R01214, EC 2.6.1.42). Catalysed by branched-chain amino acid aminotransferase: C5L36_0B05710, C5L36_0C09980.
6) New starting compound: 2-Oxobutanoate => (S)-2-Aceto-2-hydroxybutanoate. Pyruvate + 2-Oxobutanoate <=> (S)-2-Aceto-2-hydroxybutanoate + CO2 (R08648, EC 2.2.1.6). Catalysed by acetolactate synthase I/II/III large subunit: C5L36_0E02970; acetolactate synthase I/III small subunit: C5L36_0C02320.
7) (S)-2-Aceto-2-hydroxybutanoate <=> (R)-3-Hydroxy-3-methyl-2-oxopentanoate (R05069, EC 1.1.1.86). Catalysed by ketol-acid reductoisomerase: C5L36_0E00720.
8) (R)-3-Hydroxy-3-methyl-2-oxopentanoate <=> (R)-2,3-Dihydroxy-3-methylpentanoate. (R)-2,3-Dihydroxy-3-methylpentanoate + NADP+ <=> (R)-3-Hydroxy-3-methyl-2-oxopentanoate + NADPH + H+ (R05068, EC 1.1.1.86). Catalysed by ketol-acid reductoisomerase: C5L36_0E00720.
9) (R)-2,3-Dihydroxy-3-methylpentanoate => (S)-3-Methyl-2-oxopentanoic acid. (R)-2,3-Dihydroxy-3-methylpentanoate <=> (S)-3-Methyl-2-oxopentanoic acid + H2O (R05070, EC 4.2.1.9). Catalysed by dihydroxy-acid dehydratase: C5L36_0A04800.
10) (S)-3-Methyl-2-oxopentanoic acid => L-Isoleucine. L-Isoleucine + 2-Oxoglutarate <=> (S)-3-Methyl-2-oxopentanoic acid + L-Glutamate (R02199, EC 2.6.1.42). Catalysed by branched-chain amino acid aminotransferase: C5L36_0B05710, C5L36_0C09980.

[Leucine biosynthesis, 2-oxoisovalerate => 2-oxoisocaproate (module M00432, complete in this genome)]
1) 3-Methyl-2-oxobutanoic acid + Acetyl-CoA => alpha-Isopropylmalate. alpha-Isopropylmalate + CoA <=> Acetyl-CoA + 3-Methyl-2-oxobutanoic acid + H2O (R01213, EC 2.3.3.13). Catalysed by 2-isopropylmalate synthase: C5L36_0D05520, C5L36_0C01090.
2) alpha-Isopropylmalate <=> (2R,3S)-3-Isopropylmalate. alpha-Isopropylmalate <=> 2-Isopropylmaleate + H2O (R03968, EC 4.2.1.33). Catalysed by 3-isopropylmalate dehydratase: C5L36_0B06020. Then: (2R,3S)-3-Isopropylmalate <=> 2-Isopropylmaleate + H2O (R04001, EC 4.2.1.33). Catalysed by 3-isopropylmalate dehydratase: C5L36_0B06020.
3) (2R,3S)-3-Isopropylmalate => 4-Methyl-2-oxopentanoate. (2R,3S)-3-Isopropylmalate + NAD+ <=> (2S)-2-Isopropyl-3-oxosuccinate + NADH + H+ (R04426, EC 1.1.1.85). Catalysed by 3-isopropylmalate dehydrogenase: C5L36_0C07920. Then: 4-Methyl-2-oxopentanoate + CO2 <=> (2S)-2-Isopropyl-3-oxosuccinate (R01652). Non-enzymatic.

[Further reactions]
L-Threonine => 2-Oxobutanoate. L-Threonine <=> 2-Oxobutanoate + Ammonia (R00996, EC 4.3.1.19). Catalysed by threonine dehydratase: C5L36_0A11950, C5L36_0A11960.
D-erythro-3-Methylmalate => 2-Oxobutanoate. 2-Oxobutanoate + CO2 + NADH + H+ <=> D-erythro-3-Methylmalate + NAD+ (R00994, EC 1.1.1.85). Catalysed by 3-isopropylmalate dehydrogenase: C5L36_0C07920.
L-Leucine <=> 4-Methyl-2-oxopentanoate. L-Leucine + 2-Oxoglutarate <=> 4-Methyl-2-oxopentanoate + L-Glutamate (R01090, EC 2.6.1.42). Catalysed by branched-chain amino acid aminotransferase: C5L36_0B05710, C5L36_0C09980.

[Modules complete in this genome]
Valine/isoleucine biosynthesis, pyruvate => valine / 2-oxobutanoate => isoleucine (M00019)
Isoleucine biosynthesis, threonine => 2-oxobutanoate => isoleucine (M00570)
Leucine biosynthesis, 2-oxoisovalerate => 2-oxoisocaproate (M00432)
